Organism: Lupinus angustifolius. Proteins placed by automatic annotation (unreviewed entries).

Member: molybdopterin synthase (EC 2.8.1.12). Genes: TanjilG_28566 (A0A4P1RJU2)
  2 [molybdopterin-synthase sulfur-carrier protein]-C-terminal-Gly-aminoethanethioate + cyclic pyranopterin phosphate + H2O = molybdopterin + 2 [molybdopterin-synthase sulfur-carrier protein]-C-terminal Gly-Gly + 2 H(+) [RHEA:26333]
Member: molybdopterin molybdotransferase (EC 2.10.1.1); molybdopterin adenylyltransferase (EC 2.7.7.75). Genes: TanjilG_29550 (A0A4P1R5J5)
  adenylyl-molybdopterin + molybdate = Mo-molybdopterin + AMP + H(+) [RHEA:35047]
  molybdopterin + ATP + H(+) = adenylyl-molybdopterin + diphosphate [RHEA:31331]
Member: molybdopterin-synthase adenylyltransferase (EC 2.7.7.80); molybdopterin synthase sulfurtransferase (EC 2.8.1.11). Genes: MOCS3 (TanjilG_00801, A0A4P1R870)
  [molybdopterin-synthase sulfur-carrier protein]-C-terminal Gly-Gly + ATP + H(+) = [molybdopterin-synthase sulfur-carrier protein]-C-terminal Gly-Gly-AMP + diphosphate [RHEA:43616]
  [molybdopterin-synthase sulfur-carrier protein]-C-terminal Gly-Gly-AMP + S-sulfanyl-L-cysteinyl-[cysteine desulfurase] + AH2 = [molybdopterin-synthase sulfur-carrier protein]-C-terminal-Gly-aminoethanethioate + L-cysteinyl-[cysteine desulfurase] + A + AMP + 2 H(+) [RHEA:48612]
Member: cyclic pyranopterin monophosphate synthase (EC 4.6.1.17). Genes: TanjilG_24693 (A0A4P1RKB1)
  (8S)-3',8-cyclo-7,8-dihydroguanosine 5'-triphosphate = cyclic pyranopterin phosphate + diphosphate [RHEA:49580]
Member: cyclic pyranopterin monophosphate synthase (EC 4.6.1.17); GTP 3',8-cyclase (EC 4.1.99.22). Genes: TanjilG_28827 (A0A4P1R9P5)
  (8S)-3',8-cyclo-7,8-dihydroguanosine 5'-triphosphate = cyclic pyranopterin phosphate + diphosphate [RHEA:49580]
  GTP + AH2 + S-adenosyl-L-methionine = (8S)-3',8-cyclo-7,8-dihydroguanosine 5'-triphosphate + 5'-deoxyadenosine + L-methionine + A + H(+) [RHEA:49576]
Other members. Genes: TanjilG_25753 (A0A1J7I3Q6)

Pathway: molybdopterin biosynthesis (cofactor biosynthesis) in Lupinus angustifolius.
